Organism: Aureimonas pseudogalii. Proteins placed by automatic annotation (unreviewed entries).

Member: enoyl-[acyl-carrier-protein] reductase (NADH) (EC 1.3.1.9). Genes: GGR04_001669 (A0A7W6H4A0), GGR04_002686 (A0A7W6H5C6)
  a 2,3-saturated acyl-[ACP] + NAD(+) = a (2E)-enoyl-[ACP] + NADH + H(+) [RHEA:10240]
Member: beta-ketoacyl-[acyl-carrier-protein] synthase III (EC 2.3.1.180). Genes: fabH (GGR04_002455, A0A7W6H4W4)
  malonyl-[ACP] + acetyl-CoA + H(+) = 3-oxobutanoyl-[ACP] + CO2 + CoA [RHEA:12080]
Member: 3-hydroxyacyl-[acyl-carrier-protein] dehydratase (EC 4.2.1.59); trans-2-decenoyl-[acyl-carrier-protein] isomerase (EC 5.3.3.14). Genes: fabA (GGR04_001667, A0A7W6H397)
  a (3R)-hydroxyacyl-[ACP] = a (2E)-enoyl-[ACP] + H2O [RHEA:13097]
  (3R)-hydroxydecanoyl-[ACP] = (2E)-decenoyl-[ACP] + H2O [RHEA:41860]
  (2E)-decenoyl-[ACP] = (3Z)-decenoyl-[ACP] [RHEA:23568]
Member: 3-oxoacyl-[acyl-carrier-protein] reductase (EC 1.1.1.100). Genes: GGR04_002400 (A0A7W6ECV0)
  a (3R)-hydroxyacyl-[ACP] + NADP(+) = a 3-oxoacyl-[ACP] + NADPH + H(+) [RHEA:17397]
Member: beta-ketoacyl-[acyl-carrier-protein] synthase I (EC 2.3.1.41); beta-ketoacyl-[acyl-carrier-protein] synthase II (EC 2.3.1.179). Genes: GGR04_002402 (A0A7W6EEF4)
  a fatty acyl-[ACP] + malonyl-[ACP] + H(+) = a 3-oxoacyl-[ACP] + holo-[ACP] + CO2 [RHEA:22836]
  (9Z)-hexadecenoyl-[ACP] + malonyl-[ACP] + H(+) = 3-oxo-(11Z)-octadecenoyl-[ACP] + holo-[ACP] + CO2 [RHEA:55040]
Other members. Genes: acpP (GGR04_002037, A0A7W6EBC0), acpP (GGR04_002401, A0A7W6EC11), GGR04_002577 (A0A7W6MJZ6), GGR04_003081 (A0A7W6MKU8)

Pathway: fatty acid biosynthesis (lipid metabolism) in Aureimonas pseudogalii.
